# Biotin metabolism - Akkermansia massiliensis
KEGG pathway amak00780
Organism: Akkermansia massiliensis (Prokaryotes > Bacteria > Verrucomicrobiota > Akkermansia)
Derived from the reference map by orthology, which does not show that the pathway is active here.
Class: Metabolism > Metabolism of cofactors and vitamins

Pimeloyl-ACP biosynthesis, BioC-BioH pathway, malonyl-ACP => pimeloyl-ACP (module M00572, partly present):
Step 1: Malonyl-[acyl-carrier protein] => Malonyl-[acp] methyl ester. Reaction R09543. No gene is listed for this step.
Step 2: Malonyl-[acp] methyl ester => 3-Ketoglutaryl-[acp] methyl ester. Malonyl-[acp] methyl ester + Malonyl-[acyl-carrier protein] <=> 3-Ketoglutaryl-[acp] methyl ester + CO2 + Acyl-carrier protein (R10115, EC 2.3.1.179). Catalysed by 3-oxoacyl-[acyl-carrier-protein] synthase II: fabF (J5W79_07725).
Step 3: 3-Ketoglutaryl-[acp] methyl ester => 3-Hydroxyglutaryl-[acp] methyl ester. 3-Ketoglutaryl-[acp] methyl ester + NADPH + H+ <=> 3-Hydroxyglutaryl-[acp] methyl ester + NADP+ (R10116, EC 1.1.1.100). Catalysed by 3-oxoacyl-[acyl-carrier protein] reductase: fabG (J5W79_04885), J5W79_07845.
Step 4: 3-Hydroxyglutaryl-[acp] methyl ester => Enoylglutaryl-[acp] methyl ester. Reaction R10117. No gene is listed for this step.
Step 5: Enoylglutaryl-[acp] methyl ester => Glutaryl-[acp] methyl ester. Enoylglutaryl-[acp] methyl ester + NADPH + H+ <=> Glutaryl-[acp] methyl ester + NADP+ (R10118, EC 1.3.1.10). Catalysed by enoyl-[acyl-carrier protein] reductase I: J5W79_09605.
Step 6: Glutaryl-[acp] methyl ester => 3-Ketopimeloyl-[acp] methyl ester. Glutaryl-[acp] methyl ester + Malonyl-[acyl-carrier protein] <=> 3-Ketopimeloyl-[acp] methyl ester + CO2 + Acyl-carrier protein (R10119, EC 2.3.1.179). Catalysed by 3-oxoacyl-[acyl-carrier-protein] synthase II: fabF.
Step 7: 3-Ketopimeloyl-[acp] methyl ester => 3-Hydroxypimeloyl-[acp] methyl ester. 3-Ketopimeloyl-[acp] methyl ester + NADPH + H+ <=> 3-Hydroxypimeloyl-[acp] methyl ester + NADP+ (R10120, EC 1.1.1.100). Catalysed by 3-oxoacyl-[acyl-carrier protein] reductase: fabG, J5W79_07845.
Step 8: 3-Hydroxypimeloyl-[acp] methyl ester => Enoylpimeloyl-[acp] methyl ester. Reaction R10121. No gene is listed for this step.
Step 9: Enoylpimeloyl-[acp] methyl ester => Pimeloyl-[acyl-carrier protein] methyl ester. Enoylpimeloyl-[acp] methyl ester + NADPH + H+ <=> Pimeloyl-[acyl-carrier protein] methyl ester + NADP+ (R10122, EC 1.3.1.10). Catalysed by enoyl-[acyl-carrier protein] reductase I: J5W79_09605.
Step 10: Pimeloyl-[acyl-carrier protein] methyl ester => Pimeloyl-[acyl-carrier protein]. Reaction R09725. No gene is listed for this step.

Biotin biosynthesis, pimeloyl-ACP/CoA => biotin (module M00123, partly present):
Step 1: Pimeloyl-[acyl-carrier protein] => 8-Amino-7-oxononanoate. Reaction R10124. No gene is listed for this step.
Step 2: New starting compound: Pimeloyl-CoA => 8-Amino-7-oxononanoate. Reaction R03210. No gene is listed for this step.
Step 3: 8-Amino-7-oxononanoate => 7,8-Diaminononanoate. S-Adenosyl-L-methionine + 8-Amino-7-oxononanoate <=> S-Adenosyl-4-methylthio-2-oxobutanoate + 7,8-Diaminononanoate (R03231, EC 2.6.1.62). Catalysed by adenosylmethionine---8-amino-7-oxononanoate aminotransferase: bioA (J5W79_02980).
Step 4: 7,8-Diaminononanoate => Dethiobiotin. ATP + 7,8-Diaminononanoate + CO2 <=> ADP + Orthophosphate + Dethiobiotin (R03182, EC 6.3.3.3). Catalysed by dethiobiotin synthetase: bioD (J5W79_02485).
Step 5: Dethiobiotin => Biotin. Dethiobiotin + Sulfur donor + 2 S-Adenosyl-L-methionine + 2 e- + 2 H+ <=> Biotin + 2 L-Methionine + 2 5'-Deoxyadenosine (R01078, EC 2.8.1.6). Catalysed by biotin synthase: bioB (J5W79_02975).

Further reactions:
  8-Amino-7-(carboxyamino)nonanoate => Dethiobiotin. 8-Amino-7-(carboxyamino)nonanoate + ATP <=> Dethiobiotin + ADP + Orthophosphate (R12934, EC 6.3.3.3). Catalysed by dethiobiotin synthetase: bioD.
  Biotin => Biotinyl-5'-AMP. ATP + Biotin <=> Diphosphate + Biotinyl-5'-AMP (R01074, EC 6.3.4.15). Catalysed by BirA family transcriptional regulator, biotin operon repressor / biotin---[acetyl-CoA-carboxylase] ligase: J5W79_01350.
  Biotinyl-5'-AMP => Holo-[carboxylase]. Biotinyl-5'-AMP + Apo-[carboxylase] <=> AMP + Holo-[carboxylase] (R05145, EC 6.3.4.15). Catalysed by BirA family transcriptional regulator, biotin operon repressor / biotin---[acetyl-CoA-carboxylase] ligase: J5W79_01350.
